CDP-diacylglycerol biosynthesis in Kiloniella litopenaei

Class: Phospholipid metabolism. Proteins placed by automatic annotation (unreviewed entries).

Sub-pathway: CDP-diacylglycerol from sn-glycerol 3-phosphate
Step 3 of 3: phosphatidate cytidylyltransferase (EC 2.7.7.41). Genes: WH95_07545 (A0A0M2RC04)
  a 1,2-diacyl-sn-glycero-3-phosphate + CTP + H(+) = a CDP-1,2-diacyl-sn-glycerol + diphosphate [RHEA:16229]
